A KEGG organism pathway
Organism: Lysinibacillus agricola (Prokaryotes > Bacteria > Bacilli > Lysinibacillus)
Derived from the reference map by orthology, which does not show that the pathway is active here.

## Reactions
UDP-glucose <=> UDP-glucuronate. UDP-glucose + H2O + 2 NAD+ <=> UDP-glucuronate + 2 NADH + 2 H+ (R00286, EC 1.1.1.22). Catalysed by UDPglucose 6-dehydrogenase: FJQ98_04045.
D-Xylulose <=> D-Xylulose 5-phosphate. ATP + D-Xylulose <=> ADP + D-Xylulose 5-phosphate (R01639, EC 2.7.1.17). Catalysed by xylulokinase: xylB (FJQ98_07290).
D-Glucose 1-phosphate => UDP-glucose. UTP + D-Glucose 1-phosphate <=> Diphosphate + UDP-glucose (R00289, EC 2.7.7.9). Catalysed by UTP--glucose-1-phosphate uridylyltransferase: galU (FJQ98_04040).
L-Xylulose <=> L-Xylulose 1-phosphate. ATP + L-Xylulose <=> ADP + L-Xylulose 1-phosphate (R01902, EC 2.7.1.5). Catalysed by rhamnulokinase: FJQ98_01020.
2,5-Dioxopentanoate => 2-Oxoglutarate. 2,5-Dioxopentanoate + NAD+ + H2O <=> 2-Oxoglutarate + NADH + H+ (R11768, EC 1.2.1.-). Catalysed by alpha-ketoglutaric semialdehyde dehydrogenase: FJQ98_02195, FJQ98_07510.
2-Dehydro-3-deoxy-D-gluconate <=> (4S)-4,6-Dihydroxy-2,5-dioxohexanoate. 2-Dehydro-3-deoxy-D-gluconate + NAD+ <=> (4S)-4,6-Dihydroxy-2,5-dioxohexanoate + NADH + H+ (R01542, EC 1.1.1.127). Catalysed by 2-dehydro-3-deoxy-D-gluconate 5-dehydrogenase: FJQ98_26125, FJQ98_26175.
D-Ribulose 5-phosphate <=> D-Xylulose 5-phosphate (R01529, EC 5.1.3.1). Catalysed by ribulose-phosphate 3-epimerase: FJQ98_05855.
D-Ribulose 1-phosphate <=> Glycerone phosphate + Glycolaldehyde (R12696, EC 4.1.2.17). Catalysed by L-fuculose-phosphate aldolase: FJQ98_01015, FJQ98_07065.

The pathway described above: Pentose and glucuronate interconversions - Lysinibacillus agricola
KEGG pathway lagr00040
Class: Metabolism > Carbohydrate metabolism
